DUMP biosynthesis in Chromatium okenii

Class: Pyrimidine metabolism. Proteins placed by automatic annotation (unreviewed entries).

Sub-pathway: dUMP from dCTP (dUTP route)
Step 2 of 2: dUTP diphosphatase (EC 3.6.1.23). Genes: dut (CXB77_10735, A0A2S7XRH0)
  dUTP + H2O = dUMP + diphosphate + H(+) [RHEA:10248]
